Pathway: D-Amino acid metabolism - Nocardioides lacus
KEGG pathway nlb00470
Organism: Nocardioides lacus (Prokaryotes > Bacteria > Actinomycetota > Nocardioides)
Projected from a reference pathway through KEGG orthologs, so not all of it need apply to this organism.
Only part of this genome's gene assignments is listed here.
Class: Metabolism > Metabolism of other amino acids

Reactions
* D-Arginine => D-Ornithine. D-Arginine + H2O <=> D-Ornithine + Urea (R02458, EC 3.5.3.10). Catalysed by guanidinobutyrase / D-arginase: speB (P5P86_00355).
* L-Alanine <=> D-Alanine (R00401, EC 5.1.1.1). Catalysed by alanine racemase: alr (P5P86_05445).
* D-Glutamine => D-Glutamate. D-Glutamine + H2O <=> D-Glutamate + Ammonia (R01579, EC 3.5.1.2). Catalysed by phosphoribosylformylglycinamidine synthase subunit PurQ / glutaminase: purQ (P5P86_00050).
* D-Glutamate => UDP-N-acetylmuramoyl-L-alanyl-D-glutamate. ATP + UDP-N-acetylmuramoyl-L-alanine + D-Glutamate <=> ADP + Orthophosphate + UDP-N-acetylmuramoyl-L-alanyl-D-glutamate (R02783, EC 6.3.2.9). Catalysed by UDP-N-acetylmuramoylalanine--D-glutamate ligase: murD (P5P86_08510).
* L-Glutamate <=> D-Glutamate (R00260, EC 5.1.1.3). Catalysed by glutamate racemase: murI (P5P86_06880).
* LL-2,6-Diaminoheptanedioate <=> meso-2,6-Diaminoheptanedioate (R02735, EC 5.1.1.7). Catalysed by diaminopimelate epimerase: dapF (P5P86_17925).
* meso-2,6-Diaminoheptanedioate => L-Lysine. meso-2,6-Diaminoheptanedioate <=> L-Lysine + CO2 (R00451, EC 4.1.1.20). Catalysed by diaminopimelate decarboxylase: lysA (P5P86_14975).
